Tricarboxylic acid cycle in Desulfocurvibacter africanus subsp. africanus str. Walvis Bay

Class: Carbohydrate metabolism. Proteins placed by automatic annotation (unreviewed entries).

Sub-pathway: isocitrate from oxaloacetate
Step 2 of 2: aconitate hydratase (EC 4.2.1.3). Genes: Desaf_0345 (F3YU96)
  citrate = D-threo-isocitrate [RHEA:10336]

Not placed at a step:
Other members. Genes: Desaf_3378 (F3YWU1)
